Organism: Xenopus tropicalis

Ligands in cell-cell communication lists:
- bmp2: listed by ConnectomeDB2025; inferred from the human pair; PMID 18287331, 23029472
- bmp4: listed by ConnectomeDB2025; inferred from the human pair; PMID 18326817, 23029472
- bmp5: listed by ConnectomeDB2025; inferred from the human pair; PMID 23029472
- bmp6: listed by ConnectomeDB2025; inferred from the human pair; PMID 23029472
- bmp7: listed by ConnectomeDB2025; inferred from the human pair; PMID 23029472
- tmprss6: listed by ConnectomeDB2025; inferred from the human pair; PMID 18976966

Receptor: hjv